# Cell cycle organisation > mitosis and meiosis > meiotic recombination > meiotic crossover > FANCM-MHF DNA remodeling complex > component MHF1

Organism: Elaeis guineensis
Source: MapMan bin assignment (PLAZA 5.0)

Genes assigned to this bin (1):
- p5.00_sc00057_p0079

Identifier: 13.3.5.5.4.2
Parent bin: Cell cycle organisation > mitosis and meiosis > meiotic recombination > meiotic crossover > FANCM-MHF DNA remodeling complex
